MapMan bin: Lipid metabolism > phytosterol biosynthesis > phytosterol glycosylation
Species: Saccharum spontaneum
Database: MapMan bin assignment (PLAZA 5.0)
Identifier: 5.5.3
Parent bin: Lipid metabolism > phytosterol biosynthesis
Child terms with annotated genes: Lipid metabolism > phytosterol biosynthesis > phytosterol glycosylation > UDP-glucose:sterol glucosyltransferase (8)

Lipid metabolism > phytosterol biosynthesis > phytosterol glycosylation > UDP-glucose:sterol glucosyltransferase (8):
Sspon.02G0019980-1A, Sspon.02G0019980-2B, Sspon.03G0002160-1P, Sspon.03G0002160-1A, Sspon.05G0027560-2C, Sspon.05G0027560-1T, Sspon.05G0027560-3D, Sspon.05G0027560-1B
